Gluconeogenesis in Gavia stellata

Class: Carbohydrate biosynthesis. Proteins placed by automatic annotation (unreviewed entries).

Member: phosphoenolpyruvate carboxykinase (GTP) (EC 4.1.1.32). Genes: N328_04693 (A0A093FFG0)
  oxaloacetate + GTP = phosphoenolpyruvate + GDP + CO2 [RHEA:10388]
  L-seryl-[protein] + GTP = O-phospho-L-seryl-[protein] + GDP + H(+) [RHEA:64020]
Member: fructose-bisphosphatase (EC 3.1.3.11). Genes: N328_12164 (A0A093F5M5), N328_12163 (A0A093H424)
  beta-D-fructose 1,6-bisphosphate + H2O = beta-D-fructose 6-phosphate + phosphate [RHEA:11064]
Member: glucose-6-phosphatase (EC 3.1.3.9). Genes: N328_04031 (A0A093FB52)
  D-glucose 6-phosphate + H2O = D-glucose + phosphate [RHEA:16689]
